RNA degradation - Allofrancisella frigidaquae
KEGG pathway afri03018
Organism: Allofrancisella frigidaquae (Prokaryotes > Bacteria > other Gammaproteobacteria > Allofrancisella)
Projected from a reference pathway through KEGG orthologs, so not all of it need apply to this organism.
Only part of this genome's gene assignments is listed here.
Class: Genetic Information Processing > Folding, sorting and degradation

The correct processing, quality control and turnover of cellular RNA molecules are critical to many aspects in the expression of genetic information. In eukaryotes, two major pathways of mRNA decay exist and both pathways are initiated by poly(A) shortening of the mRNA. In the 5' to 3' pathway, this is followed by decapping which then permits the 5' to 3' exonucleolytic degradation of transcripts. In the 3' to 5' pathway, the exosome, a large multisubunit complex, plays a key role. The exosome exists in archaeal cells, too. In bacteria, endoribonuclease E, a key enzyme involved in RNA decay and processing, organizes a protein complex called degradosome. RNase E or R interacts with the phosphate-dependent exoribonuclease polynucleotide phosphorylase, DEAD-box helicases, and additional factors in the RNA-degrading complex.

Genes:
- pnp (E3E15_05085): polyribonucleotide nucleotidyltransferase [K00962; EC 2.7.7.8]
- E3E15_05040: phosphopyruvate hydratase [K01689; EC 4.2.1.11]
- rho (E3E15_01615): transcription termination factor Rho [K03628]
- hfq (E3E15_04785): host factor-I protein [K03666]
- dnaK (E3E15_05935): molecular chaperone DnaK [K04043]
- groL (E3E15_01130): chaperonin GroEL [K04077; EC 5.6.1.7]
- E3E15_04540: DEAD/DEAH box helicase [K05592; EC 5.6.2.7]
- E3E15_04425: Rne/Rng family ribonuclease [K08300; EC 3.1.26.12]
- E3E15_04000: DEAD/DEAH box helicase [K11927; EC 5.6.2.7]
- rnr (E3E15_01535): ribonuclease R [K12573; EC 3.1.13.1]
- ppk2 (E3E15_01485): polyphosphate kinase 2 [K22468; EC 2.7.4.34]
